# Phagosome - Culex quinquefasciatus (southern house mosquito)
KEGG pathway cqu04145
Organism: Culex quinquefasciatus (southern house mosquito) (Eukaryotes > Animals > Insects > Diptera)
Projected from a reference pathway through KEGG orthologs, so not all of it need apply to this organism.
Class: Cellular Processes > Transport and catabolism

Interactions and regulation (reference wiring, genes placed by orthology):
CpipJ_CPIJ001495 [RAB5B] binds CpipJ_CPIJ002386 [PIK3C3].
The complex of CpipJ_CPIJ007950 [DYNC1H] group (CpipJ_CPIJ007950 [DYNC1H], CpipJ_CPIJ005887 [DYNC2H], CpipJ_CPIJ000677 [DYNC1I], CpipJ_CPIJ009946 [DYNC1LI]) + CpipJ_CPIJ009089 [RAB7A] binds the complex of CpipJ_CPIJ001353 [TUBA] group (CpipJ_CPIJ001353 [TUBA], CpipJ_CPIJ004190 [TUBA], CpipJ_CPIJ004534 [TUBA], CpipJ_CPIJ006724 [TUBA], CpipJ_CPIJ010049 [TUBA], CpipJ_CPIJ011550 [TUBA], CpipJ_CPIJ017383 [TUBA], CpipJ_CPIJ018045 [TUBA], CpipJ_CPIJ019940 [TUBA]) + CpipJ_CPIJ000407 [TUBB] group (CpipJ_CPIJ000407 [TUBB], CpipJ_CPIJ003259 [TUBB], CpipJ_CPIJ003260 [TUBB], CpipJ_CPIJ003263 [TUBB], CpipJ_CPIJ003635 [TUBB], CpipJ_CPIJ012634 [TUBB]).
CpipJ_CPIJ001353 [TUBA] group binds CpipJ_CPIJ000407 [TUBB] group.

Genes:
CpipJ_CPIJ015399: Pep12p [K08488]
CpipJ_CPIJ016059: syntaxin 7 [K08488]
CpipJ_CPIJ005785: actin-87E [K05692]
CpipJ_CPIJ005786: actin-2 [K05692]
CpipJ_CPIJ009808: conserved hypothetical protein [K05692]
CpipJ_CPIJ012090: actin [K05692]
CpipJ_CPIJ012570: actin-5 [K05692]
CpipJ_CPIJ012572: actin [K05692]
CpipJ_CPIJ012573: actin [K05692]
CpipJ_CPIJ012574: actin [K05692]
CpipJ_CPIJ016462: actin 1 [K05692]
CpipJ_CPIJ013552: dynamin [K01528; EC 3.6.5.5]
CpipJ_CPIJ008202: syntaxin-18 [K08492]
CpipJ_CPIJ017814: transport protein SEC22 [K08517]
CpipJ_CPIJ005543: phosphatidylinositol 3-kinase 1 [K00922; EC 2.7.1.153]
CpipJ_CPIJ011236: phosphatidylinositol 3-kinase regulatory subunit [K02649]
CpipJ_CPIJ018151: phosphatidylinositol 3-kinase regulatory subunit [K02649]
CpipJ_CPIJ018479: conserved hypothetical protein [K27566]
CpipJ_CPIJ008513: Rab5 GDP/GTP exchange factor [K20131]
CpipJ_CPIJ001495: rab5 [K07888]
CpipJ_CPIJ002386: phosphatidylinositol 3-kinase catalytic subunit type 3 [K00914; EC 2.7.1.137]
CpipJ_CPIJ001538: hepatocyte growth factor-regulated tyrosine kinase substrate [K12182]
CpipJ_CPIJ007772: ATP synthase alpha subunit vacuolar [K02145; EC 7.1.2.2]
CpipJ_CPIJ003418: V-type ATP synthase beta chain [K02147]
CpipJ_CPIJ014699: vacuolar ATP synthase subunit B [K02147]
CpipJ_CPIJ002067: vacuolar ATP synthase subunit C [K02148]
CpipJ_CPIJ009338: V-type ATP synthase subunit D [K02149]
CpipJ_CPIJ009339: vacuolar ATP synthase subunit D [K02149]
CpipJ_CPIJ015086: ATP synthase subunit d [K02149]
CpipJ_CPIJ015087: ATP synthase subunit d [K02149]
CpipJ_CPIJ006751: vacuolar ATP synthase subunit e [K02150]
CpipJ_CPIJ016432: vacuolar ATP synthase subunit F [K02151]
CpipJ_CPIJ006975: vacuolar ATP synthase subunit g [K02152]
CpipJ_CPIJ013849: vacuolar ATP synthase subunit g [K02152]
CpipJ_CPIJ013144: vacuolar ATPase M9 [K02153]
CpipJ_CPIJ003274: vacuolar proton translocating ATPase 116 kDa subunit a 1 [K02154]
CpipJ_CPIJ005774: vacuolar proton ATPase [K02154]
CpipJ_CPIJ017010: vacuolar proton translocating ATPase 116 kDa subunit a 1 [K02154]
CpipJ_CPIJ009947: vacuolar ATP synthase subunit ac39 [K02146]
CpipJ_CPIJ002428: vacuolar ATP synthase subunit H [K02144]
CpipJ_CPIJ011018: conserved hypothetical protein [K02155]
CpipJ_CPIJ004794: vacuolar ATP synthase 21 kDa proteolipid subunit [K03661]
CpipJ_CPIJ015460: vacuolar ATP synthase subunit S1 [K03662]
CpipJ_CPIJ003852: sand [K20195]
CpipJ_CPIJ014792: conserved hypothetical protein [K27045]
CpipJ_CPIJ009089: ras-related protein Rab-7 [K07897; EC 3.6.5.2]
CpipJ_CPIJ014929: oxysterol-binding protein 1a [K20174]
CpipJ_CPIJ007950: dynein heavy chain [K10413]
CpipJ_CPIJ005887: cytoplasmic dynein heavy chain [K10414]
CpipJ_CPIJ000677: cytoplasmic dynein intermediate chain [K10415]
CpipJ_CPIJ009946: dynein light intermediate chain [K10416]
CpipJ_CPIJ004691: conserved hypothetical protein [K10417]
CpipJ_CPIJ015622: dynein light chain 1, cytoplasmic-like protein [K10418]
CpipJ_CPIJ001211: conserved hypothetical protein [K10419]
CpipJ_CPIJ002048: dynein light chain [K10419]
CpipJ_CPIJ006739: dynein light chain [K10420]
CpipJ_CPIJ003549: 150 kDa dynein-associated polypeptide [K04648]
CpipJ_CPIJ005875: dynactin subunit 2 [K10424]
CpipJ_CPIJ013973: l(2)-PA [K10425]
CpipJ_CPIJ019336: dynactin P62 subunit [K10426]
CpipJ_CPIJ003121: dynactin subunit 5 [K10427]
CpipJ_CPIJ011237: dynactin subunit 6 [K10428]
CpipJ_CPIJ018152: dynactin subunit 6 [K10428]
CpipJ_CPIJ001227: actin [K16575]
CpipJ_CPIJ010286: Arp11 [K16576]
CpipJ_CPIJ019617: Arp11 [K16576]
CpipJ_CPIJ001353: tubulin alpha chain [K07374]
CpipJ_CPIJ004190: tubulin alpha chain [K07374]
CpipJ_CPIJ004534: tubulin alpha-2 chain [K07374]
CpipJ_CPIJ006724: tubulin alpha-1 chain [K07374]
CpipJ_CPIJ010049: tubulin alpha chain [K07374]
CpipJ_CPIJ011550: tubulin alpha-2 chain [K07374]
CpipJ_CPIJ017383: tubulin alpha-1 chain [K07374]
CpipJ_CPIJ018045: tubulin alpha-1 chain [K07374]
CpipJ_CPIJ019940: tubulin alpha-1 chain [K07374]
CpipJ_CPIJ000407: tubulin beta-4 chain [K07375]
CpipJ_CPIJ003259: tubulin beta-2C chain [K07375]
CpipJ_CPIJ003260: tubulin beta chain [K07375]
CpipJ_CPIJ003263: tubulin beta chain [K07375]
CpipJ_CPIJ003635: tubulin beta-1 chain [K07375]
CpipJ_CPIJ012634: tubulin beta-3 chain [K07375]
CpipJ_CPIJ009985: conserved hypothetical protein [K20183]
CpipJ_CPIJ003605: vacuolar membrane protein pep11 [K20179]
CpipJ_CPIJ010406: light protein [K20184]
CpipJ_CPIJ001065: vacuolar protein sorting vps16 [K20180]
CpipJ_CPIJ005021: vacuolar protein sorting-associated protein 18 [K20181]
CpipJ_CPIJ015589: conserved hypothetical protein [K20181]
CpipJ_CPIJ013822: vacuolar protein sorting-associated protein 33A [K20182]
CpipJ_CPIJ011990: conserved hypothetical protein [K06528]
CpipJ_CPIJ000366: nitric-oxide synthase [K13240; EC 1.14.13.39]
CpipJ_CPIJ019871: nitric-oxide synthase [K13240; EC 1.14.13.39]
CpipJ_CPIJ006471: cathepsin l [K01365; EC 3.4.22.15]
CpipJ_CPIJ000566: conserved hypothetical protein [K01363; EC 3.4.22.1]
CpipJ_CPIJ000574: cathepsin L [K01363; EC 3.4.22.1]
CpipJ_CPIJ000575: oryzain gamma chain [K01363; EC 3.4.22.1]
CpipJ_CPIJ000577: cathepsin B [K01363; EC 3.4.22.1]
CpipJ_CPIJ001239: cathepsin B [K01363; EC 3.4.22.1]
CpipJ_CPIJ001240: cathepsin B-like thiol protease [K01363; EC 3.4.22.1]
CpipJ_CPIJ015761: cathepsin B [K01363; EC 3.4.22.1]
CpipJ_CPIJ015762: cathepsin B [K01363; EC 3.4.22.1]
CpipJ_CPIJ017185: lysosomal aspartic protease [K01379; EC 3.4.23.5]
CpipJ_CPIJ002966: transport protein Sec61 subunit alpha 2 [K10956]
CpipJ_CPIJ007723: transport protein Sec61 subunit alpha 2 [K10956]
CpipJ_CPIJ009025: hypothetical protein [K09481]
CpipJ_CPIJ005137: Sec61 protein complex gamma subunit [K07342]
CpipJ_CPIJ007376: calreticulin [K08057]
CpipJ_CPIJ009164: calnexin [K08054]
CpipJ_CPIJ015095: galactose-specific C-type lectin [K10066]
CpipJ_CPIJ006690: integrin beta-PS [K05719]
CpipJ_CPIJ009462: thrombospondin [K04659]
CpipJ_CPIJ011343: thrombospondin [K04659]
CpipJ_CPIJ016495: thrombospondin-4 [K04659]
CpipJ_CPIJ016496: thrombospondin-4 [K04659]
CpipJ_CPIJ016497: thrombospondin-4 [K04659]
CpipJ_CPIJ016498: thrombospondin [K04659]
CpipJ_CPIJ003102: croquemort [K13885]
CpipJ_CPIJ003103: croquemort [K13885]
CpipJ_CPIJ011454: croquemort [K13885]
CpipJ_CPIJ012252: croquemort [K13885]
CpipJ_CPIJ014330: sensory neuron membrane protein-1 [K13885]
CpipJ_CPIJ014331: sensory neuron membrane protein-1 [K13885]
CpipJ_CPIJ014332: scavenger receptor class B member 1 [K13885]
CpipJ_CPIJ016100: epithelial membrane protein [K13885]
CpipJ_CPIJ017039: cd36 antigen [K13885]
CpipJ_CPIJ017565: cd36 antigen [K13885]
CpipJ_CPIJ001400: rho GTPase [K04392]
CpipJ_CPIJ009514: Cdc42 protein [K04392]
CpipJ_CPIJ013262: cell division control protein 42 [K04392]
CpipJ_CPIJ000668: conserved hypothetical protein [K19330]
CpipJ_CPIJ011087: beclin-1 [K08334]
CpipJ_CPIJ000476: conserved hypothetical protein [K21249]
CpipJ_CPIJ002897: conserved hypothetical protein [K08341]
CpipJ_CPIJ002380: conserved hypothetical protein [K08342; EC 3.4.22.-]
CpipJ_CPIJ004347: Autophagy-specific protein [K08342; EC 3.4.22.-]
CpipJ_CPIJ015362: Autophagy-specific protein [K08339]
CpipJ_CPIJ002100: autophagy-specific gene 12 [K08336]
CpipJ_CPIJ005067: G protein beta subunit [K17890]
CpipJ_CPIJ005071: Apg16L alpha [K17890]
CpipJ_CPIJ001235: Aut1 [K08343]
CpipJ_CPIJ009959: conserved hypothetical protein [K13504]
CpipJ_CPIJ015847: conserved hypothetical protein [K13504]
CpipJ_CPIJ018475: synaptobrevin [K13504]
CpipJ_CPIJ010714: conserved hypothetical protein [K08515]
CpipJ_CPIJ005450: lysozyme [K13915; EC 3.2.1.17]
CpipJ_CPIJ005451: lysozyme [K13915; EC 3.2.1.17]
CpipJ_CPIJ010730: lysozyme P [K13915; EC 3.2.1.17]
CpipJ_CPIJ010731: lysozyme c-4 [K13915; EC 3.2.1.17]
CpipJ_CPIJ015107: myeloblastin [K01350; EC 3.4.21.76]
CpipJ_CPIJ000907: tetraspanin 29fb [K06497]
CpipJ_CPIJ002008: tetraspanin F139 [K06497]
CpipJ_CPIJ002009: tetraspanin [K06497]
CpipJ_CPIJ010984: tetraspanin [K06497]
CpipJ_CPIJ011268: tetraspanin [K06497]
CpipJ_CPIJ000938: techylectin-5B [K10104]
CpipJ_CPIJ001046: protease m1 zinc metalloprotease [K11140; EC 3.4.11.2]
CpipJ_CPIJ001047: protease m1 zinc metalloprotease [K11140; EC 3.4.11.2]
CpipJ_CPIJ001048: protease m1 zinc metalloprotease [K11140; EC 3.4.11.2]
CpipJ_CPIJ001049: protease m1 zinc metalloprotease [K11140; EC 3.4.11.2]
CpipJ_CPIJ001051: protease m1 zinc metalloprotease [K11140; EC 3.4.11.2]
CpipJ_CPIJ001052: aminopeptidase 2, mitochondrial [K11140; EC 3.4.11.2]
CpipJ_CPIJ004060: aminopeptidase N [K11140; EC 3.4.11.2]
CpipJ_CPIJ006295: protease m1 zinc metalloprotease [K11140; EC 3.4.11.2]
CpipJ_CPIJ008387: aminopeptidase N [K11140; EC 3.4.11.2]
CpipJ_CPIJ008388: aminopeptidase N [K11140; EC 3.4.11.2]
CpipJ_CPIJ011458: aminopeptidase N [K11140; EC 3.4.11.2]
CpipJ_CPIJ011546: protease m1 zinc metalloprotease [K11140; EC 3.4.11.2]
CpipJ_CPIJ012036: aminopeptidase N [K11140; EC 3.4.11.2]
CpipJ_CPIJ014660: protease m1 zinc metalloprotease [K11140; EC 3.4.11.2]
CpipJ_CPIJ001262: alkaline phosphatase [K01077; EC 3.1.3.1]
CpipJ_CPIJ001263: membrane-bound alkaline phosphatase [K01077; EC 3.1.3.1]
CpipJ_CPIJ001264: alkaline phosphatase [K01077; EC 3.1.3.1]
CpipJ_CPIJ001265: alkaline phosphatase [K01077; EC 3.1.3.1]
CpipJ_CPIJ002095: alkaline phosphatase [K01077; EC 3.1.3.1]
CpipJ_CPIJ007291: alkaline phosphatase [K01077; EC 3.1.3.1]
CpipJ_CPIJ015241: alkaline phosphatase [K01077; EC 3.1.3.1]
CpipJ_CPIJ018121: membrane-bound alkaline phosphatase [K01077; EC 3.1.3.1]
